MapMan bin: Enzyme classification > EC_1 oxidoreductases > EC_1.2 oxidoreductase acting on aldehyde or oxo group of donor
Species: Actinidia chinensis
Database: MapMan bin assignment (PLAZA 5.0)
Identifier: 50.1.2
Parent bin: Enzyme classification > EC_1 oxidoreductases

Genes assigned to this bin (12):
Actinidia03433, Actinidia03461, Actinidia06594, Actinidia06902, Actinidia08090, Actinidia09413, Actinidia12753, Actinidia15236, Actinidia16327, Actinidia26209, Actinidia29474, Actinidia30678
